One subsystem of EMBL GEMs Aliiroseovarius sediminilitoris DSM 29439, a genome-scale metabolic model of Aliiroseovarius sediminilitoris DSM 29439: 92 reactions and 48 genes.
The model file names no subsystems; reactions are grouped by the subsystem or pathway that their identifiers have in BiGG, VMH, KEGG or MetaCyc, so a group may be only a fragment of its pathway.

1. 2',3'-cyclic-nucleotide phosphodiesterase (UMP) (periplasm), EC 3.1.4.16
   2',3'-Cyclic UMP + H2O -> 3'-UMP + H+  (periplasm)
   Genes: WP_091430542.1

2. 3'-nucleotidase (UMP) (periplasm), EC 3.1.3.6
   3'-UMP + H2O -> Phosphate + Uridine  (periplasm)
   Genes: WP_091430542.1

3. 2',3'-cyclic-nucleotide phosphodiesterase (CMP) (periplasm), EC 3.1.4.16
   2',3'-Cyclic CMP + H2O -> 3'-cmp + H+  (periplasm)
   Genes: WP_091430542.1

4. 3'-nucleotidase (CMP) (periplasm), EC 3.1.3.6
   3'-cmp + H2O -> Cytidine + Phosphate  (periplasm)
   Genes: WP_091430542.1

5. 2',3'-cyclic-nucleotide phosphodiesterase (AMP) (periplasm), EC 3.1.4.16
   2',3'-Cyclic AMP + H2O -> 3'-AMP + H+  (periplasm)
   Genes: WP_091430542.1

6. 3'-nucleotidase (AMP) (periplasm), EC 3.1.3.6
   3'-AMP + H2O -> Adenosine + Phosphate  (periplasm)
   Genes: WP_091430542.1

7. 2',3'-cyclic-nucleotide phosphodiesterase (GMP) (periplasm), EC 3.1.4.16
   2',3'-Cyclic GMP + H2O -> 3'-GMP + H+  (periplasm)
   Genes: WP_091430542.1

8. 3'-nucleotidase (GMP) (periplasm), EC 3.1.3.6
   3'-GMP + H2O -> Guanosine + Phosphate  (periplasm)
   Genes: WP_091430542.1

9. Adenylate kinase, EC 2.7.4.3
   AMP + ATP <-> 2 ADP  (cytosol)
   Genes: WP_091428180.1 or WP_091432038.1

10. Adentylate kinase (GTP), EC 2.7.4.4
   AMP + GTP <-> ADP + GDP  (cytosol)
   Genes: WP_091428180.1 or WP_091432038.1

11. AMP nucleosidase, EC 3.2.2.4
   AMP + H2O -> Adenine + Alpha-D-Ribose 5-phosphate  (cytosol)
   Genes: WP_091427900.1

12. Adenine deaminase, EC 3.5.4.2
   Adenine + H+ + H2O -> Hypoxanthine + Ammonium  (cytosol)
   Genes: WP_091427898.1

13. Hypoxanthine dehydrogenase, EC 1.17.1.4
   H2O + Hypoxanthine + NAD+ -> H+ + NADH + Xanthine  (cytosol)
   Genes: WP_091429984.1 or WP_091431034.1 or WP_091431126.1 or (WP_091432967.1 and WP_091433212.1)

14. Purine-nucleoside phosphorylase (Xanthosine), EC 2.4.2.1
   Phosphate + Xanthosine <-> Alpha-D-Ribose 1-phosphate + Xanthine  (cytosol)
   Genes: WP_091429114.1 or WP_091429126.1

15. Purine-nucleoside phosphorylase (Adenosine), EC 2.4.2.1
   Adenosine + Phosphate <-> Adenine + Alpha-D-Ribose 1-phosphate  (cytosol)
   Genes: WP_091429114.1 or WP_091429126.1

16. Adenine phosphoribosyltransferase, EC 2.4.2.8
   Adenine + 5-Phospho-alpha-D-ribose 1-diphosphate -> AMP + Diphosphate  (cytosol)
   Genes: WP_091432475.1

17. Purine-nucleoside phosphorylase (Deoxyadenosine), EC 2.4.2.1
   Deoxyadenosine + Phosphate <-> 2-Deoxy-D-ribose 1-phosphate + Adenine  (cytosol)
   Genes: WP_091429114.1 or WP_091429126.1

18. Deoxyuridine phosphorylase, EC 2.4.2.4
   Deoxyuridine + Phosphate <-> 2-Deoxy-D-ribose 1-phosphate + Uracil  (cytosol)
   Genes: WP_091427251.1 or WP_091429114.1 or WP_091429126.1 or WP_091429911.1

19. Purine-nucleoside phosphorylase (Deoxyguanosine), EC 2.4.2.4
   Deoxyguanosine + Phosphate <-> 2-Deoxy-D-ribose 1-phosphate + Guanine  (cytosol)
   Genes: WP_091429114.1 or WP_091429126.1

20. Purine-nucleoside phosphorylase (Deoxyinosine), EC 2.4.2.4
   Deoxyinosine + Phosphate <-> 2-Deoxy-D-ribose 1-phosphate + Hypoxanthine  (cytosol)
   Genes: WP_091429114.1 or WP_091429126.1

21. Thymidine phosphorylase, EC 2.4.2.4
   Phosphate + Thymidine <-> 2-Deoxy-D-ribose 1-phosphate + Thymine  (cytosol)
   Genes: WP_091427251.1 or WP_091429911.1

22. Hypoxanthine phosphoribosyltransferase (Hypoxanthine), EC 2.4.2.8
   Hypoxanthine + 5-Phospho-alpha-D-ribose 1-diphosphate -> IMP + Diphosphate  (cytosol)
   Genes: WP_091429756.1 or WP_091430012.1

23. Purine-nucleoside phosphorylase (Inosine), EC 2.4.2.15
   Inosine + Phosphate <-> Hypoxanthine + Alpha-D-Ribose 1-phosphate  (cytosol)
   Genes: WP_091429114.1 or WP_091429126.1

24. Purine-nucleoside phosphorylase (Guanosine), EC 2.4.2.15
   Guanosine + Phosphate <-> Guanine + Alpha-D-Ribose 1-phosphate  (cytosol)
   Genes: WP_091429114.1 or WP_091429126.1

25. Guanine deaminase, EC 3.5.4.3
   Guanine + H+ + H2O -> Ammonium + Xanthine  (cytosol)
   Genes: WP_091432977.1

26. Xanthine dehydrogenase, EC 1.17.1.4
   H2O + NAD+ + Xanthine -> H+ + NADH + Urate  (cytosol)
   Genes: WP_091429984.1 or WP_091431034.1 or WP_091431126.1 or WP_091431967.1 or (WP_091432967.1 and WP_091433212.1)

27. Xanthine phosphoribosyltransferase, EC 2.4.2.8
   5-Phospho-alpha-D-ribose 1-diphosphate + Xanthine -> Diphosphate + Xanthosine 5'-phosphate  (cytosol)
   Genes: WP_091429756.1

28. 5'-nucleotidase (XMP), EC 3.1.3.5
   H2O + Xanthosine 5'-phosphate -> Phosphate + Xanthosine  (cytosol)
   Genes: WP_091430542.1

29. Xanthosine hydrolase, EC 3.2.2.1
   H2O + Xanthosine -> D-Ribose + Xanthine  (cytosol)
   Genes: WP_091430633.1

30. Guanine phosphoribosyltransferase, EC 2.4.2.8
   Guanine + 5-Phospho-alpha-D-ribose 1-diphosphate -> GMP + Diphosphate  (cytosol)
   Genes: WP_091429756.1 or WP_091430012.1

31. Guanylate kinase (GMP:ATP), EC 2.7.4.8
   ATP + GMP <-> ADP + GDP  (cytosol)
   Genes: WP_091430003.1

32. 5'-nucleotidase (GMP), EC 3.1.3.5
   GMP + H2O -> Guanosine + Phosphate  (cytosol)
   Genes: WP_091430542.1

33. Uracil phosphoribosyltransferase, EC 2.4.2.9
   5-Phospho-alpha-D-ribose 1-diphosphate + Uracil -> Diphosphate + UMP  (cytosol)
   Genes: WP_091430954.1

34. 5'-nucleotidase (UMP), EC 3.1.3.5
   H2O + UMP -> Phosphate + Uridine  (cytosol)
   Genes: WP_091430542.1 or WP_091431326.1

35. UMP kinase, EC 2.7.4.4
   ATP + UMP <-> ADP + UDP  (cytosol)
   Genes: WP_091428470.1 or WP_091432240.1

36. ATP amine hydrolysis (spontaneous), EC 3.5.4.18
   ATP + H+ + H2O -> ITP + Ammonium  (cytosol)
   Genes: none (spontaneous)

37. Adentylate kinase (ITP)
   AMP + ITP <-> ADP + IDP  (cytosol)
   Genes: WP_091428180.1 or WP_091432038.1

38. Nucleoside-triphosphatase (ITP), EC 3.6.1.5
   H2O + ITP -> H+ + IDP + Phosphate  (cytosol)
   Genes: WP_091431647.1

39. Nucleoside triphosphate pyrophosphorylase (itp), EC 3.6.1.8
   H2O + ITP -> H+ + IMP + Diphosphate  (cytosol)
   Genes: WP_091427648.1

40. Cytosine deaminase, EC 3.5.4.1
   Cytosine + H+ + H2O -> Ammonium + Uracil  (cytosol)
   Genes: WP_091428291.1

41. Cytidylate kinase (CMP), EC 2.7.4.25
   ATP + CMP <-> ADP + CDP  (cytosol)
   Genes: WP_091428470.1

42. Nucleoside-diphosphate kinase (ATP:CDP), EC 2.7.4.6
   ATP + CDP <-> ADP + CTP  (cytosol)
   Genes: WP_091428180.1 or WP_091432320.1

43. Nucleoside-triphosphatase (CTP), EC 3.6.1.5
   CTP + H2O -> CDP + H+ + Phosphate  (cytosol)
   Genes: WP_091431647.1

44. Ribonucleoside-diphosphate reductase (CDP), EC 1.17.4.1
   CDP + Reduced thioredoxin -> DCDP + H2O + Oxidized thioredoxin  (cytosol)
   Genes: WP_091427685.1 or WP_091429146.1 or WP_091429764.1 or WP_091431428.1

45. Cytidylate kinase (dCMP), EC 2.7.4.25
   ATP + DCMP <-> ADP + DCDP  (cytosol)
   Genes: WP_091428470.1

46. Nucleoside-diphosphate kinase (ATP:dCDP), EC 2.7.4.6
   ATP + DCDP <-> ADP + DCTP  (cytosol)
   Genes: WP_091428180.1 or WP_091432320.1

47. Nucleoside triphosphate pyrophosphorylase (dctp), EC 3.6.1.65
   DCTP + H2O -> DCMP + H+ + Diphosphate  (cytosol)
   Genes: WP_091427590.1 or WP_091432187.1

48. 5'-nucleotidase (dCMP), EC 3.1.3.89
   DCMP + H2O -> Deoxycytidine + Phosphate  (cytosol)
   Genes: WP_091430542.1

49. Deoxycytidine deaminase, EC 3.5.4.5
   Deoxycytidine + H+ + H2O -> Deoxyuridine + Ammonium  (cytosol)
   Genes: WP_091430960.1

50. Deoxyuridine kinase (ATP:Deoxyuridine), EC 2.7.1.21
   ATP + Deoxyuridine -> ADP + DUMP + H+  (cytosol)
   Genes: WP_091428248.1

51. 5'-nucleotidase (dUMP), EC 3.1.3.89
   DUMP + H2O -> Deoxyuridine + Phosphate  (cytosol)
   Genes: WP_091430542.1

52. Thymidylate synthase, EC 2.1.1.45
   DUMP + 5,10-Methylenetetrahydrofolate -> 7,8-Dihydrofolate + DTMP  (cytosol)
   Genes: WP_091432884.1

53. DTMP kinase, EC 2.7.4.9
   ATP + DTMP <-> ADP + DTDP  (cytosol)
   Genes: WP_091430837.1

54. Nucleoside-diphosphate kinase (ATP:dTDP), EC 2.7.4.6
   ATP + DTDP <-> ADP + DTTP  (cytosol)
   Genes: WP_091428180.1 or WP_091432320.1

55. Nucleoside triphosphate pyrophosphorylase (dttp), EC 3.6.1.19
   DTTP + H2O -> DTMP + H+ + Diphosphate  (cytosol)
   Genes: WP_091432187.1

56. 5'-nucleotidase (dTMP), EC 3.1.3.89
   DTMP + H2O -> Phosphate + Thymidine  (cytosol)
   Genes: WP_091430542.1

57. Thymidine kinase (ATP:thymidine), EC 2.7.1.21
   ATP + Thymidine -> ADP + DTMP + H+  (cytosol)
   Genes: WP_091428248.1

58. Uridylate kinase (dUMP), EC 2.7.4.9
   ATP + DUMP <-> ADP + DUDP  (cytosol)
   Genes: WP_091428470.1 or WP_091432240.1

59. Nucleoside-diphosphate kinase (ATP:dUDP), EC 2.7.4.6
   ATP + DUDP <-> ADP + DUTP  (cytosol)
   Genes: WP_091428180.1 or WP_091432320.1

60. DUTP diphosphatase, EC 3.6.1.23
   DUTP + H2O -> DUMP + H+ + Diphosphate  (cytosol)
   Genes: WP_091431454.1

61. Nucleoside triphosphate pyrophosphorylase (ctp), EC 3.6.1.8
   CTP + H2O -> CMP + H+ + Diphosphate  (cytosol)
   Genes: WP_091427590.1 or WP_091432187.1

62. Diguanylate cyclase
   2 GTP -> 2 Diphosphate + Cyclic diguanosine monophosphate  (cytosol)
   Genes: WP_091428213.1 or WP_091429465.1 or WP_091429472.1

63. GTP amine hydrolysis (spontaneous)
   GTP + H+ + H2O -> Ammonium + XTP  (cytosol)
   Genes: none (spontaneous)

64. Nucleoside triphosphate pyrophosphorylase (xtp), EC 3.6.1.66
   H2O + XTP -> H+ + Diphosphate + Xanthosine 5'-phosphate  (cytosol)
   Genes: WP_091427648.1

65. Linear diguanylate phosphodiesterase
   H2O + 5-Phosphoguanylyl(3->5)guanosine -> 2 GMP + H+  (cytosol)

66. Nucleoside-diphosphate kinase (ATP:GDP), EC 2.7.4.6
   ATP + GDP <-> ADP + GTP  (cytosol)
   Genes: WP_091428180.1 or WP_091432320.1

67. Nucleoside-diphosphate kinase (ATP:UDP), EC 2.7.4.6
   ATP + UDP <-> ADP + UTP  (cytosol)
   Genes: WP_091428180.1 or WP_091432320.1

68. Nucleoside triphosphate pyrophosphorylase (utp), EC 3.6.1.8
   H2O + UTP -> H+ + Diphosphate + UMP  (cytosol)
   Genes: WP_091432187.1

69. Nicotinate-nucleotide adenylyltransferase, EC 2.7.7.18
   ATP + H+ + Nicotinate D-ribonucleotide <-> Deamino-NAD+ + Diphosphate  (cytosol)
   Genes: WP_091430701.1

70. 5'-nucleotidase (CMP), EC 3.1.3.91
   CMP + H2O -> Cytidine + Phosphate  (cytosol)
   Genes: WP_091430542.1 or WP_091431326.1

71. Cytidine deaminase, EC 3.5.4.5
   Cytidine + H+ + H2O -> Ammonium + Uridine  (cytosol)
   Genes: WP_091430960.1

72. 5'-nucleotidase (AMP), EC 3.1.3.5
   AMP + H2O -> Adenosine + Phosphate  (cytosol)
   Genes: WP_091430542.1

73. Adenosine deaminase, EC 3.5.4.4
   Adenosine + H+ + H2O -> Inosine + Ammonium  (cytosol)
   Genes: WP_091430956.1

74. Inosine hydrolase, EC 3.2.2.8
   H2O + Inosine -> Hypoxanthine + D-Ribose  (cytosol)
   Genes: WP_091430633.1

75. Adenosine kinase, EC 2.7.1.74
   Adenosine + ATP -> ADP + AMP + H+  (cytosol)
   Genes: WP_091428180.1 or WP_091432038.1

76. Nucleoside-triphosphatase (GTP), EC 3.6.5.6
   GTP + H2O -> GDP + H+ + Phosphate  (cytosol)
   Genes: WP_091431647.1

77. Nucleoside triphosphate pyrophosphorylase (gtp), EC 3.6.1.8
   GTP + H2O -> GMP + H+ + Diphosphate  (cytosol)
   Genes: WP_091427590.1 or WP_091431845.1 or WP_091432187.1

78. Nucleoside triphosphate pyrophosphorylase (atp), EC 3.6.1.8
   ATP + H2O -> AMP + H+ + Diphosphate  (cytosol)
   Genes: WP_091432187.1

79. Ribonucleoside-diphosphate reductase (ADP), EC 1.17.4.1
   ADP + Reduced thioredoxin -> DADP + H2O + Oxidized thioredoxin  (cytosol)
   Genes: WP_091427685.1 or WP_091429146.1 or WP_091429764.1 or WP_091431428.1

80. Deoxyadenylate kinase, EC 2.7.4.3
   ATP + DAMP <-> ADP + DADP  (cytosol)
   Genes: WP_091427678.1 or WP_091428180.1 or WP_091432038.1

81. Nucleoside-diphosphate kinase (ATP:dADP), EC 2.7.4.6
   ATP + DADP <-> ADP + DATP  (cytosol)
   Genes: WP_091428180.1 or WP_091432320.1

82. Nucleoside triphosphate pyrophosphorylase (datp), EC 3.6.1.19
   DATP + H2O -> DAMP + H+ + Diphosphate  (cytosol)
   Genes: WP_091432187.1

83. 5'-nucleotidase (dAMP), EC 3.1.3.89
   DAMP + H2O -> Deoxyadenosine + Phosphate  (cytosol)
   Genes: WP_091430542.1

84. Deoxyadenosine deaminase, EC 3.5.4.4
   Deoxyadenosine + H+ + H2O -> Deoxyinosine + Ammonium  (cytosol)
   Genes: WP_091430956.1

85. Ribonucleoside-diphosphate reductase (GDP), EC 1.17.4.1
   GDP + Reduced thioredoxin -> DGDP + H2O + Oxidized thioredoxin  (cytosol)
   Genes: WP_091427685.1 or WP_091429146.1 or WP_091429764.1 or WP_091431428.1

86. Deoxyguanylate kinase (dGMP:ATP), EC 2.7.4.8
   ATP + DGMP <-> ADP + DGDP  (cytosol)
   Genes: WP_091430003.1

87. Nucleoside-diphosphate kinase (ATP:dGDP), EC 2.7.4.6
   ATP + DGDP <-> ADP + DGTP  (cytosol)
   Genes: WP_091428180.1 or WP_091432320.1

88. Nucleoside triphosphate pyrophosphorylase (dgtp), EC 3.6.1.19
   DGTP + H2O -> DGMP + H+ + Diphosphate  (cytosol)
   Genes: WP_091427590.1 or WP_091431845.1 or WP_091432187.1

89. 5'-nucleotidase (dGMP), EC 3.1.3.89
   DGMP + H2O -> Deoxyguanosine + Phosphate  (cytosol)
   Genes: WP_091430542.1

90. Nucleoside triphosphate tripolyhydrolase, EC 3.1.5.1
   DGTP + H2O -> Deoxyguanosine + Inorganic triphosphate  (cytosol)
   Genes: WP_091430627.1

91. Ribonucleoside-diphosphate reductase (UDP), EC 1.17.4.1
   Reduced thioredoxin + UDP -> DUDP + H2O + Oxidized thioredoxin  (cytosol)
   Genes: WP_091427685.1 or WP_091429146.1 or WP_091429764.1 or WP_091431428.1

92. Ribonucleoside-triphosphate reductase (GTP) (flavodoxin)
   GTP + Flavodoxin (reduced) - obsolete -> DGTP + H2O + Flavodoxin (oxidized) - obsolete  (cytosol)

Genes: WP_091430542.1, WP_091430956.1, WP_091427898.1, WP_091428180.1, WP_091432038.1, WP_091432475.1, WP_091427900.1, WP_091428291.1, WP_091430960.1, WP_091428470.1, WP_091427678.1, WP_091430003.1, WP_091428213.1, WP_091429465.1, WP_091429472.1, WP_091430837.1, WP_091428248.1, WP_091427251.1, WP_091429114.1, WP_091429126.1, WP_091429911.1, WP_091431454.1, WP_091432977.1, WP_091429756.1, WP_091430012.1, WP_091429984.1, WP_091431034.1, WP_091431126.1, WP_091432967.1, WP_091433212.1, WP_091430633.1, WP_091432320.1, WP_091430701.1, WP_091431326.1, WP_091431647.1, WP_091427590.1, WP_091431845.1, WP_091432187.1, WP_091427648.1, WP_091430627.1, WP_091427685.1, WP_091429146.1, WP_091429764.1, WP_091431428.1, WP_091432884.1, WP_091432240.1, WP_091430954.1, WP_091431967.1

Subsystem: Nucleotide Salvage Pathway